Riboflavin/FAD biosynthesis in Tannerella forsythia 92A2

Genome GCF_000238215.1 (Bacteroidota); 8 of 12 orthologous groups present.

- ribA, GTP cyclohydrolase II (COG0807; EC 3.5.4.25): BFO_RS07265 (WP_014225010.1, 403 aa)
- RibD1, Diaminohydroxyphosphoribosylaminopyrimidine deaminase (COG0117; EC 3.5.4.26): BFO_RS06265 (WP_014224800.1, 357 aa)
- RibD2, 5-amino-6-(5-phosphoribosylamino)uracil reductase (COG1985; EC 1.1.1.193): BFO_RS06265 (WP_014224800.1, 357 aa)
- RibB, 3,4-dihydroxy-2-butanone 4-phosphate synthase (COG0108; EC 4.1.99.12): BFO_RS07265 (WP_014225010.1, 403 aa)
- RibE, 6,7-dimethyl-8-ribityllumazine synthase (COG0054; EC 2.5.1.78): BFO_RS02675 (WP_014224051.1, 167 aa)
- RibC, Riboflavin synthase (COG0307; EC 2.5.1.9): BFO_RS01050 (WP_014223698.1, 200 aa)
- RibF1, FAD synthase (COG0196; EC 2.7.7.2): BFO_RS07115 (WP_041590752.1, 311 aa)
- RibL, FAD synthase (COG0615; EC 2.7.7.2): BFO_RS01405 (WP_014223770.1, 379 aa), BFO_RS12505 (WP_014226139.1, 173 aa)
Not found in this genome: gch3 (COG2429), ArfB (COG1402), RibCA (COG1731), RifK (COG1339)
